Haecon_GEMv09 (haecon-GEM): Drug metabolism (part 3 of 3)
Organism: Haemonchus contortus
558 reactions and 31 genes.

reaction | equation | compartment | EC | gene rule | PMID
oxidation of simvastatin to 6-beta-hydroxy simvastatin | H+ + NADPH + O2 + simvastatin lactone form => H2O + NADP+ + 6'-beta-hydroxy simvastatin lactone | endoplasmic reticulum | 1.14.13.-, 1.14.14.1 | V3C99_014759 or V3C99_014761 or V3C99_015041 or V3C99_015153 | -
6HSMVitr | 6'-beta-hydroxy simvastatin lactone [endoplasmic reticulum] <=> 6'-beta-hydroxy simvastatin lactone [cytosol] | several | - | - | -
oxidation of simvastatin to 6-exomethylene lactone form | H+ + NADPH + O2 + simvastatin lactone form => 2 H2O + NADP+ + 6'-exomethylene-simvastatin-lactone form | endoplasmic reticulum | 1.14.13.-, 1.14.14.1 | V3C99_014759 or V3C99_014761 or V3C99_015041 or V3C99_015153 | -
excretion of 7-alpha-OH-gliclazide into bile | ATP [cytosol] + H2O [cytosol] + 7-alpha-OH-gliclazide [cytosol] => ADP [cytosol] + H+ [cytosol] + Pi [cytosol] + 7-alpha-OH-gliclazide [extracellular] | several | - | - | -
excretion of 7-alpha-OH-gliclazide into hepatic vein | 7-alpha-OH-gliclazide [cytosol] <=> 7-alpha-OH-gliclazide [extracellular] | several | - | - | -
oxidation of gliclazide to 7-alpha-OH-gliclazide in hepatocytes | H+ + NADPH + O2 + Gliclazide => H2O + NADP+ + 7-alpha-OH-gliclazide | endoplasmic reticulum | - | - | -
7AHGLZitr | 7-alpha-OH-gliclazide [endoplasmic reticulum] <=> 7-alpha-OH-gliclazide [cytosol] | several | - | - | -
excretion of 7-beta-OH-gliclazide into bile | ATP [cytosol] + H2O [cytosol] + 7-beta-OH-gliclazide [cytosol] => ADP [cytosol] + H+ [cytosol] + Pi [cytosol] + 7-beta-OH-gliclazide [extracellular] | several | - | - | -
excretion of 7-beta-OH-gliclazide into hepatic vein | 7-beta-OH-gliclazide [cytosol] <=> 7-beta-OH-gliclazide [extracellular] | several | - | - | -
excretion of 7-beta-OH-gliclazide-glucuronide into bile | ATP [cytosol] + H2O [cytosol] + 7-beta-OH-gliclazide-glucuronide [cytosol] => ADP [cytosol] + H+ [cytosol] + Pi [cytosol] + 7-beta-OH-gliclazide-glucuronide [extracellular] | several | - | - | -
excretion of 7-beta-OH-gliclazide-glucuronide into hepatic vein | 7-beta-OH-gliclazide-glucuronide [cytosol] <=> 7-beta-OH-gliclazide-glucuronide [extracellular] | several | - | - | -
glucuronidation of 7-beta-OH-gliclazide-glucuronide in hepatocytes | UDP-glucuronate + 7-beta-OH-gliclazide => H+ + UDP + 7-beta-OH-gliclazide-glucuronide | endoplasmic reticulum | - | - | -
7BHGLZGLCitr | 7-beta-OH-gliclazide-glucuronide [endoplasmic reticulum] <=> 7-beta-OH-gliclazide-glucuronide [cytosol] | several | - | - | -
oxidation of gliclazide to 7-beta-OH-gliclazide in hepatocytes | H+ + NADPH + O2 + Gliclazide => H2O + NADP+ + 7-beta-OH-gliclazide | endoplasmic reticulum | 1.14.13.-, 1.14.14.1 | V3C99_015041 or V3C99_015153 | -
7BHGLZitr | 7-beta-OH-gliclazide [endoplasmic reticulum] <=> 7-beta-OH-gliclazide [cytosol] | several | - | - | -
efflux of acetaminophen by P-gp from the enterocytes into lumen | ATP [cytosol] + H2O [cytosol] + acetaminophen/paracetamol [cytosol] => ADP [cytosol] + H+ [cytosol] + Pi [cytosol] + acetaminophen/paracetamol [extracellular] | several | 3.6.3.44 | V3C99_006669 or V3C99_010198 | -
uptake of acetaminophen by enterocytes | acetaminophen/paracetamol [extracellular] <=> acetaminophen/paracetamol [cytosol] | several | - | - | -
ACMPitr | acetaminophen/paracetamol [cytosol] <=> acetaminophen/paracetamol [endoplasmic reticulum] | several | - | - | -
glucuronidation of acetaminophen in hepatocytes | UDP-glucuronate + acetaminophen/paracetamol => H+ + UDP + Acetaminophen glucuronide | endoplasmic reticulum | 2.4.1.17 | V3C99_007540 | -
ACMPGLUitr | Acetaminophen glucuronide [endoplasmic reticulum] <=> Acetaminophen glucuronide [cytosol] | several | - | - | -
efflux of acetaminophen-glucuronide-conjugate from enterocytes into portal blood | ATP [cytosol] + H2O [cytosol] + Acetaminophen glucuronide [cytosol] => ADP [cytosol] + H+ [cytosol] + Pi [cytosol] + Acetaminophen glucuronide [extracellular] | several | - | V3C99_017265 | -
uptake of acetaminophen-glucuronide-conjugate by the hepatocytes | ATP [cytosol] + H2O [cytosol] + Acetaminophen glucuronide [extracellular] => ADP [cytosol] + H+ [cytosol] + Pi [cytosol] + Acetaminophen glucuronide [cytosol] | several | - | V3C99_017265 | -
NAPQIhr | H+ + NADPH + O2 + acetaminophen/paracetamol => 2 H2O + NADP+ + NAPQI | endoplasmic reticulum | - | - | -
TMACMPhr | 5 H+ + 6 NADPH + O2 + SAM + NAPQI + PAPS => 5 H2O + 6 NADP+ + SAH + thiomethyl-conjugate-acetaminophen + PAP | endoplasmic reticulum | - | - | -
glucuronidation of thiomethyl-acetaminophen conjugate in hepatocytes | UDP-glucuronate + thiomethyl-conjugate-acetaminophen => H+ + UDP + glucuronide-thiomethyl-acetaminophen conjugate | endoplasmic reticulum | - | - | -
formation of thiomethyl-sulphoxide-conjugate of acetaminophen in hepatocytes | H+ + NADPH + O2 + thiomethyl-conjugate-acetaminophen => H2O + NADP+ + thiomethyl-sulphoxide-conjugate-acetaminophen | endoplasmic reticulum | - | - | -
glucuronidation of thiomethyl-sulphoxide-conjugate of acetaminophen in hepatocytes | UDP-glucuronate + thiomethyl-sulphoxide-conjugate-acetaminophen => H+ + UDP + thiomethyl-sulphoxide-acetaminophen-glucuronide | endoplasmic reticulum | - | - | -
THSACMPitr | thiomethyl-sulphoxide-conjugate-acetaminophen [endoplasmic reticulum] <=> thiomethyl-sulphoxide-conjugate-acetaminophen [cytosol] | several | - | - | -
TMACMPitr | thiomethyl-conjugate-acetaminophen [endoplasmic reticulum] <=> thiomethyl-conjugate-acetaminophen [cytosol] | several | - | - | -
uptake of acetaminophen by the hepatocytes | ATP [cytosol] + H2O [cytosol] + acetaminophen/paracetamol [extracellular] => ADP [cytosol] + H+ [cytosol] + Pi [cytosol] + acetaminophen/paracetamol [cytosol] | several | - | V3C99_017265 | -
uptake of acetaminophen-glutathione-conjugate into the enterocytes | acetaminophen-glutathione-conjugate [extracellular] <=> acetaminophen-glutathione-conjugate [cytosol] | several | - | - | -
efflux of acetaminophen-glutathione-conjugate from enterocytes into portal blood | ATP [cytosol] + H2O [cytosol] + acetaminophen-glutathione-conjugate [cytosol] => ADP [cytosol] + H+ [cytosol] + Pi [cytosol] + acetaminophen-glutathione-conjugate [extracellular] | several | - | V3C99_017265 | -
uptake of acetaminophen-glutathione-conjugate by the hepatocytes | ATP [cytosol] + H2O [cytosol] + acetaminophen-glutathione-conjugate [extracellular] => ADP [cytosol] + H+ [cytosol] + Pi [cytosol] + acetaminophen-glutathione-conjugate [cytosol] | several | - | V3C99_017265 | -
ACMPGLUTitr | acetaminophen-glutathione-conjugate [cytosol] <=> acetaminophen-glutathione-conjugate [endoplasmic reticulum] | several | - | - | -
ACMPGLUTTRsc | acetaminophen-glutathione-conjugate => glutamate + cysteine-conjugate-acetaminophen + glycine | endoplasmic reticulum | - | - | -
GLYitr | glycine [endoplasmic reticulum] <=> glycine [cytosol] | several | - | - | -
CYSACMPitr | cysteine-conjugate-acetaminophen [endoplasmic reticulum] <=> cysteine-conjugate-acetaminophen [cytosol] | several | - | - | -
acetylation of cysteine-conjugate-acetaminophen in hepatocytes | acetyl-CoA + cysteine-conjugate-acetaminophen => CoA + H+ + acetaminophen-mercapturate-conjugate/N-acetyl-cysteine-acetaminophen | cytosol | - | - | -
efflux of acetaminophen-mercapturate-conjugate from enterocytes into portal blood | ATP [cytosol] + H2O [cytosol] + acetaminophen-mercapturate-conjugate/N-acetyl-cysteine-acetaminophen [cytosol] => ADP [cytosol] + H+ [cytosol] + Pi [cytosol] + acetaminophen-mercapturate-conjugate/N-acetyl-cysteine-acetaminophen [extracellular] | several | - | V3C99_017265 | -
uptake of acetaminophen-mercapturate-conjugate by the hepatocytes | ATP [cytosol] + H2O [cytosol] + acetaminophen-mercapturate-conjugate/N-acetyl-cysteine-acetaminophen [extracellular] => ADP [cytosol] + H+ [cytosol] + Pi [cytosol] + acetaminophen-mercapturate-conjugate/N-acetyl-cysteine-acetaminophen [cytosol] | several | - | V3C99_017265 | -
efflux of cysteine-conjugate-acetaminophen into hepatic vein | ATP [cytosol] + H2O [cytosol] + cysteine-conjugate-acetaminophen [cytosol] => ADP [cytosol] + H+ [cytosol] + Pi [cytosol] + cysteine-conjugate-acetaminophen [extracellular] | several | - | - | -
alternative pathway for formation of AM19 from AM1 in hepatocytes | H+ + NADPH + O2 + AM1 (cyclosporine) => H2O + NADP+ + AM19 (cyclosporine) | endoplasmic reticulum | 1.14.13.-, 1.14.14.1 | V3C99_014759 or V3C99_014761 | -
AM19CSitr | AM19 (cyclosporine) [endoplasmic reticulum] <=> AM19 (cyclosporine) [cytosol] | several | - | - | -
efflux of AM19-cyclosporine into bile | ATP [cytosol] + H2O [cytosol] + AM19 (cyclosporine) [cytosol] => ADP [cytosol] + H+ [cytosol] + Pi [cytosol] + AM19 (cyclosporine) [extracellular] | several | - | - | -
efflux of AM19-cyclosporine into hepatic vein | AM19 (cyclosporine) [cytosol] <=> AM19 (cyclosporine) [extracellular] | several | - | - | -
oxidation of AM9 to AM19 (cyclosporine) in hepatocytes | H+ + NADPH + O2 + AM9 (cyclosporine) => H2O + NADP+ + AM19 (cyclosporine) | endoplasmic reticulum | - | - | -
demethylation of AM1A to AM1A4N in hepatocytes | H+ + SAH + AM1A (cyclosporine) => SAM + AM1A4N (cyclosporine) | cytosol | - | - | -
efflux of AM1A4N-cyclosporine into bile | ATP [cytosol] + H2O [cytosol] + AM1A4N (cyclosporine) [cytosol] => ADP [cytosol] + H+ [cytosol] + Pi [cytosol] + AM1A4N (cyclosporine) [extracellular] | several | - | - | -
oxidation of AM1c to AM1Ac in hepatocytes (alternative mechanism) | O2 + AM1c (cyclosporine) => H+ + H2O + AM1Ac (cyclosporine) | endoplasmic reticulum | - | - | -
formation of AM1A-cyclosporine in hepatocytes | NADPH + O2 + AM1AL (cyclosporine) => H2O + NADP+ + AM1A (cyclosporine) | endoplasmic reticulum | - | - | -
AM1ACSitr | AM1A (cyclosporine) [endoplasmic reticulum] <=> AM1A (cyclosporine) [cytosol] | several | - | - | -
efflux of AM1A-cyclosporine into bile | ATP [cytosol] + H2O [cytosol] + AM1A (cyclosporine) [cytosol] => ADP [cytosol] + H+ [cytosol] + Pi [cytosol] + AM1A (cyclosporine) [extracellular] | several | - | - | -
efflux of AM1A (cyclosporine) into portal blood | AM1A (cyclosporine) [cytosol] <=> AM1A (cyclosporine) [extracellular] | several | - | - | -
formation of AM1AL-cyclosporine in hepatocytes | NADP+ + AM1 (cyclosporine) => H+ + NADPH + AM1AL (cyclosporine) | cytosol | - | - | -
efflux of AM1AL-cyclosporine into bile | ATP [cytosol] + H2O [cytosol] + AM1AL (cyclosporine) [cytosol] => ADP [cytosol] + H+ [cytosol] + Pi [cytosol] + AM1AL (cyclosporine) [extracellular] | several | - | - | -
efflux of AM1AL (cyclosporine) into portal blood | AM1AL (cyclosporine) [cytosol] <=> AM1AL (cyclosporine) [extracellular] | several | - | - | -
AM1ALCSitr | AM1AL (cyclosporine) [cytosol] <=> AM1AL (cyclosporine) [endoplasmic reticulum] | several | - | - | -
demethylation of AM1c9 to AM1c4N9 in hepatocytes (alternative mechanism) | H+ + SAH + AM1c9 (cyclosporine) => SAM + AM1c4N9 (cyclosporine) | cytosol | - | - | -
efflux of AM1c4N9-cyclosporine into bile | ATP [cytosol] + H2O [cytosol] + AM1c4N9 (cyclosporine) [cytosol] => ADP [cytosol] + H+ [cytosol] + Pi [cytosol] + AM1c4N9 (cyclosporine) [extracellular] | several | - | - | -
oxidation of AM1c to AM1c9 in hepatocytes (alternative mechanism) | H+ + NADPH + O2 + AM1c (cyclosporine) => H2O + NADP+ + AM1c9 (cyclosporine) | endoplasmic reticulum | - | - | -
AM1C9CSitr | AM1c9 (cyclosporine) [endoplasmic reticulum] <=> AM1c9 (cyclosporine) [cytosol] | several | - | - | -
efflux of AM1c9-cyclosporine into bile | ATP [cytosol] + H2O [cytosol] + AM1c9 (cyclosporine) [cytosol] => ADP [cytosol] + H+ [cytosol] + Pi [cytosol] + AM1c9 (cyclosporine) [extracellular] | several | - | - | -
efflux of AM1c9-cyclosporine into hepatic vein | AM1c9 (cyclosporine) [cytosol] <=> AM1c9 (cyclosporine) [extracellular] | several | - | - | -
oxidation of cyclosporine to AM1c in hepatocytes | H+ + NADPH + O2 + cyclosporine => H2O + NADP+ + AM1c (cyclosporine) | endoplasmic reticulum | - | - | -
glucuronidation of AM1c in hepatocytes | UDP-glucuronate + AM1c (cyclosporine) => H+ + UDP + AM1c-glucuronide (cyclosporine) | endoplasmic reticulum | - | - | -
AM1CCSitr | AM1c (cyclosporine) [endoplasmic reticulum] <=> AM1c (cyclosporine) [cytosol] | several | - | - | -
efflux of AM1c-cyclosporine into bile | ATP [cytosol] + H2O [cytosol] + AM1c (cyclosporine) [cytosol] => ADP [cytosol] + H+ [cytosol] + Pi [cytosol] + AM1c (cyclosporine) [extracellular] | several | - | - | -
efflux of AM1c-cyclosporine into hepatic vein | AM1c (cyclosporine) [cytosol] <=> AM1c (cyclosporine) [extracellular] | several | - | - | -
oxidation of cyclosporine to AM1 in hepatocytes | H+ + NADPH + O2 + cyclosporine => H2O + NADP+ + AM1 (cyclosporine) | endoplasmic reticulum | 1.14.13.-, 1.14.14.1 | V3C99_014759 or V3C99_014761 | -
AM1CSAitr | AM1 (cyclosporine) [endoplasmic reticulum] <=> AM1 (cyclosporine) [cytosol] | several | - | - | -
efflux of AM1 (cyclosporine) into portal blood | AM1 (cyclosporine) [cytosol] <=> AM1 (cyclosporine) [extracellular] | several | - | - | -
efflux of AM1-cyclosporine into bile | ATP [cytosol] + H2O [cytosol] + AM1 (cyclosporine) [cytosol] => ADP [cytosol] + H+ [cytosol] + Pi [cytosol] + AM1 (cyclosporine) [extracellular] | several | - | - | -
demethylation of AM9 to AM4N9 in hepatocytes | H+ + SAH + AM9 (cyclosporine) => SAM + AM4N9 (cyclosporine) | cytosol | - | - | -
efflux of AM4N9-cyclosporine into hepatic vein | AM4N9 (cyclosporine) [cytosol] <=> AM4N9 (cyclosporine) [extracellular] | several | - | - | -
efflux of AM4N9-cyclosporine into bile | ATP [cytosol] + H2O [cytosol] + AM4N9 (cyclosporine) [cytosol] => ADP [cytosol] + H+ [cytosol] + Pi [cytosol] + AM4N9 (cyclosporine) [extracellular] | several | - | - | -
AM4N9CSitr | AM4N9 (cyclosporine) [endoplasmic reticulum] <=> AM4N9 (cyclosporine) [cytosol] | several | - | - | -
oxidation of AM4N to AM4N9 in hepatocytes | H+ + NADPH + O2 + AM4N (cyclosporine) => H2O + NADP+ + AM4N9 (cyclosporine) | endoplasmic reticulum | - | - | -
demethylation of cyclosporine to AM4N in hepatocytes | H+ + SAH + cyclosporine => SAM + AM4N (cyclosporine) | cytosol | - | - | -
efflux of AM4N-cyclosporine into bile | ATP [cytosol] + H2O [cytosol] + AM4N (cyclosporine) [cytosol] => ADP [cytosol] + H+ [cytosol] + Pi [cytosol] + AM4N (cyclosporine) [extracellular] | several | - | - | -
efflux of AM4N (cyclosporine) into portal blood | AM4N (cyclosporine) [cytosol] <=> AM4N (cyclosporine) [extracellular] | several | - | - | -
AM4NCSitr | AM4N (cyclosporine) [cytosol] <=> AM4N (cyclosporine) [endoplasmic reticulum] | several | - | - | -
oxidation of cyclosporine to AM9 in hepatocytes | H+ + NADPH + O2 + cyclosporine => H2O + NADP+ + AM9 (cyclosporine) | endoplasmic reticulum | 1.14.13.-, 1.14.14.1 | V3C99_014759 or V3C99_014761 | -
AM9CSAitr | AM9 (cyclosporine) [endoplasmic reticulum] <=> AM9 (cyclosporine) [cytosol] | several | - | - | -
efflux of AM9-cyclosporine into bile | ATP [cytosol] + H2O [cytosol] + AM9 (cyclosporine) [cytosol] => ADP [cytosol] + H+ [cytosol] + Pi [cytosol] + AM9 (cyclosporine) [extracellular] | several | - | - | -
efflux of AM9 (cyclosporine) into portal blood | AM9 (cyclosporine) [cytosol] <=> AM9 (cyclosporine) [extracellular] | several | - | - | -
uptake of atorvastatin by enterocytes by MCT1 | H+ [extracellular] + atorvastatin-acid [extracellular] <=> H+ [cytosol] + atorvastatin-acid [cytosol] | several | - | V3C99_014962 | -
passive diffusion of atorvastatin into enterocytes | atorvastatin-acid [extracellular] <=> atorvastatin-acid [cytosol] | several | - | - | -
efflux of atorvastatin acid by P-gp from the enterocytes into lumen | ATP [cytosol] + H2O [cytosol] + atorvastatin-acid [cytosol] => ADP [cytosol] + H+ [cytosol] + Pi [cytosol] + atorvastatin-acid [extracellular] | several | 3.6.3.44 | V3C99_006669 or V3C99_010198 | -
lactonization of atorvastatin in hepatocytes | ATP + atorvastatin-acid => AMP + PPi + atorvastatin-lactone | cytosol | - | - | -
conversion of lactone to acid form of atorvastatin in hepatocytes | H2O + atorvastatin-lactone => H+ + atorvastatin-acid | cytosol | 3.1.1.2 | V3C99_006366 | -
ATVACIDitr | atorvastatin-acid [cytosol] <=> atorvastatin-acid [endoplasmic reticulum] | several | - | - | -
glucuronidation of atorvastatin to atorvastatin acyl glucuronide (G2) in hepatocytes | UDP-glucuronate + atorvastatin-acid => UDP + atorvastatin-acyl-glucuronide / G2 | endoplasmic reticulum | 2.4.1.17 | V3C99_007540 | -
spontaneous conversion of glucuronide (G2) to lactone form of atorvastatin | atorvastatin-acyl-glucuronide / G2 => glucuronate + atorvastatin-lactone | endoplasmic reticulum | - | - | -
glucuronidation of atorvastatin lactone to atorvastain lactone ether glucuronide (G3) in hepatocytes | UDP-glucuronate + atorvastatin-lactone => H+ + UDP + atorvastatin-lactone-ether-glucuronide / G3 | endoplasmic reticulum | 2.4.1.17 | V3C99_007540 | -
spontaneous conversion of atorvastain lactone ether glucuronide (G3) to atorvastatin-lactone in hepatocytes | H2O + atorvastatin-lactone-ether-glucuronide / G3 => glucuronate + atorvastatin-lactone | endoplasmic reticulum | - | - | -
ATVLACitr | atorvastatin-lactone [cytosol] <=> atorvastatin-lactone [endoplasmic reticulum] | several | - | - | -
glucuronidation of atorvastatin to atorvastatin ether glucuronide (G1) in hepatocytes | 2 UDP-glucuronate + atorvastatin-acid => 2 H+ + 2 UDP + atorvastatin-ether-glucuronide -G1 | endoplasmic reticulum | 2.4.1.17 | V3C99_007540 | -
spontaneous conversion of atorvastatin ether glucuronide (G1) to atorvastatin-acid | 2 H2O + atorvastatin-ether-glucuronide -G1 => 2 glucuronate + atorvastatin-acid | endoplasmic reticulum | - | - | -
passive diffusion of atorvastatin lactone into hepatocytes | atorvastatin-lactone [extracellular] <=> atorvastatin-lactone [cytosol] | several | - | - | -
efflux of atorvastatin lactone by P-gp from the enterocytes into lumen | ATP [cytosol] + H2O [cytosol] + atorvastatin-lactone [cytosol] => ADP [cytosol] + H+ [cytosol] + Pi [cytosol] + atorvastatin-lactone [extracellular] | several | 3.6.3.44 | V3C99_006669 or V3C99_010198 | -
excretion of carboxy-gliclazide into bile | ATP [cytosol] + H2O [cytosol] + carboxy-gliclazide [cytosol] => ADP [cytosol] + H+ [cytosol] + Pi [cytosol] + carboxy-gliclazide [extracellular] | several | - | - | -
excretion of carboxy-gliclazide into hepatic vein | carboxy-gliclazide [cytosol] <=> carboxy-gliclazide [extracellular] | several | - | - | -
oxidation of methyl-hydroxy-gliclazide to carboxy-gliclazide in hepatocytes | O2 + Methyl-hydroxy-gliclazide => H+ + H2O + carboxy-gliclazide | endoplasmic reticulum | - | - | -
CRGLZitr | carboxy-gliclazide [endoplasmic reticulum] <=> carboxy-gliclazide [cytosol] | several | - | - | -
hydroxylation of cerivastatin-M1 to M24 in hepatocytes | H+ + NADPH + O2 + cerivastatin-M1 => H2O + NADP+ + cerivastatin-M24 | endoplasmic reticulum | 1.14.14.1, 1.14.13.- | V3C99_014759 or V3C99_014761 or V3C99_015041 or V3C99_015153 | -
CRVSM24itr | cerivastatin-M24 [endoplasmic reticulum] <=> cerivastatin-M24 [cytosol] | several | - | - | -
efflux of cerivastatin-M24 into bile | ATP [cytosol] + H2O [cytosol] + cerivastatin-M24 [cytosol] => ADP [cytosol] + H+ [cytosol] + Pi [cytosol] + cerivastatin-M24 [extracellular] | several | - | V3C99_002790 or V3C99_008223 or V3C99_008229 or V3C99_008672 or V3C99_008675 | -
exit of cerivastatin-M24 into hepatic vein | cerivastatin-M24 [cytosol] <=> cerivastatin-M24 [extracellular] | several | - | - | -
exit of cerivastatin-M1 into hepatic vein | cerivastatin-M1 [cytosol] <=> cerivastatin-M1 [extracellular] | several | - | - | -
demethylation of cerivastatin-M23 to M24 in hepatocytes | 2 H+ + NADPH + O2 + SAH + cerivastatin-M23 => H2O2 + NADP+ + SAM + cerivastatin-M24 | endoplasmic reticulum | 1.14.14.1, 1.14.13.- | V3C99_014759 or V3C99_014761 or V3C99_015041 or V3C99_015153 | -
cerivastatin uptake by hepatocytes by active transport | ATP [cytosol] + H2O [cytosol] + cerivastatin [extracellular] => ADP [cytosol] + H+ [cytosol] + Pi [cytosol] + cerivastatin [cytosol] | several | - | - | -
efflux of cerivastatin by P-gp or BCRP from the enterocytes into lumen | ATP [cytosol] + H2O [cytosol] + cerivastatin [cytosol] => ADP [cytosol] + H+ [cytosol] + Pi [cytosol] + cerivastatin [extracellular] | several | 3.6.3.44 | V3C99_002790 or V3C99_006669 or V3C99_008223 or V3C99_008229 or V3C99_008672 or V3C99_008675 or V3C99_010198 | -
cerivastatin uptake by enterocytes | cerivastatin [extracellular] <=> cerivastatin [cytosol] | several | - | - | -
CRVSitr | cerivastatin [cytosol] <=> cerivastatin [endoplasmic reticulum] | several | - | - | -
demethylation of cerivastatin to M1 in hepatocytes | 2 H+ + NADPH + O2 + SAH + cerivastatin => H2O2 + NADP+ + SAM + cerivastatin-M1 | endoplasmic reticulum | 1.14.14.1, 1.14.13.- | V3C99_014759 or V3C99_014761 or V3C99_015041 or V3C99_015153 | -
glucuronidation of cerivastatin-M1 | UDP-glucuronate + cerivastatin-M1 => H+ + UDP + cerivastatin-M1-glucuronide | endoplasmic reticulum | 2.4.1.17 | V3C99_007540 | -
beta-glucuronidase of cerivastatin-M1-glucuronide to M1 form | H2O + cerivastatin-M1-glucuronide => glucuronate + cerivastatin-M1 | endoplasmic reticulum | 3.2.1.31 | V3C99_003803 | -
spontaneous conversion of glucuronide to cerivastatin-M22 in hepatocytes | SAM + cerivastatin-M1-glucuronide => glucuronate + H+ + SAH + cerivastatin-M22 | endoplasmic reticulum | - | - | -
CRVSM22itr | cerivastatin-M22 [endoplasmic reticulum] <=> cerivastatin-M22 [cytosol] | several | - | - | -
de-lactonization of cerivastatin-M22 to cerivastatin-M1 in hepatocytes | H+ + H2O + SAH + cerivastatin-M22 => SAM + cerivastatin-M1 | cytosol | - | - | -
efflux of cerivastatin-M1 into bile | ATP [cytosol] + H2O [cytosol] + cerivastatin-M1 [cytosol] => ADP [cytosol] + H+ [cytosol] + Pi [cytosol] + cerivastatin-M1 [extracellular] | several | - | V3C99_002790 or V3C99_008223 or V3C99_008229 or V3C99_008672 or V3C99_008675 | -
hydroxylation of cerivastatin to M23 in hepatocytes | H+ + NADPH + O2 + cerivastatin => H2O + NADP+ + cerivastatin-M23 | endoplasmic reticulum | 1.14.14.1 | V3C99_015041 or V3C99_015153 | -
glucuronidation of cerivastatin-M23 | UDP-glucuronate + cerivastatin-M23 => H+ + UDP + cerivastatin-M23-glucuronide | endoplasmic reticulum | 2.4.1.17 | V3C99_007540 | -
beta-glucuronidase of cerivastatin-M23-glucuronide to M23 form | H2O + cerivastatin-M23-glucuronide => glucuronate + cerivastatin-M23 | endoplasmic reticulum | 3.2.1.31 | V3C99_003803 | -
spontaneous conversion of glucuronide to cerivastatin-M31 in hepatocytes | SAM + cerivastatin-M23-glucuronide => glucuronate + H+ + SAH + cerivastatin-M31 | endoplasmic reticulum | - | - | -
uptake of cyclosporine by the enterocytes | cyclosporine [extracellular] <=> cyclosporine [cytosol] | several | - | - | -
efflux of cyclosporine by P-gp from the enterocytes into lumen | ATP [cytosol] + H2O [cytosol] + cyclosporine [cytosol] => ADP [cytosol] + H+ [cytosol] + Pi [cytosol] + cyclosporine [extracellular] | several | 3.6.3.44 | V3C99_006669 or V3C99_010198 | -
CSAitr | cyclosporine [cytosol] <=> cyclosporine [endoplasmic reticulum] | several | - | - | -
excretion of dehydro-gliclazide into bile | ATP [cytosol] + H2O [cytosol] + dehydro-gliclazide [cytosol] => ADP [cytosol] + H+ [cytosol] + Pi [cytosol] + dehydro-gliclazide [extracellular] | several | - | - | -
excretion of dehydro-gliclazide into hepatic vein | dehydro-gliclazide [cytosol] <=> dehydro-gliclazide [extracellular] | several | - | - | -
dehydrogenation of gliclazide to dehydro-gliclazide in hepatocytes | NADP+ + Gliclazide => H+ + NADPH + dehydro-gliclazide | cytosol | - | - | -
oxidation of pravastatin to desacyl pravastatin in hepatocytes | 6 H+ + NADPH + 5 SAH + pravastatin => 2 H2O + NADP+ + 5 SAM + desacyl dehydro-pravastatin | endoplasmic reticulum | 1.14.13.- | V3C99_014759 or V3C99_014761 | -
DSPVSitr | desacyl dehydro-pravastatin [endoplasmic reticulum] <=> desacyl dehydro-pravastatin [cytosol] | several | - | - | -
efflux of desacyl dehydro-pravastatin into bile | ATP [cytosol] + H2O [cytosol] + desacyl dehydro-pravastatin [cytosol] => ADP [cytosol] + H+ [cytosol] + Pi [cytosol] + desacyl dehydro-pravastatin [extracellular] | several | - | V3C99_002790 or V3C99_008223 or V3C99_008229 or V3C99_008672 or V3C99_008675 or V3C99_010198 or V3C99_017265 | -
exit of desacyl dehydro-pravastatin into hepatic vein | desacyl dehydro-pravastatin [cytosol] <=> desacyl dehydro-pravastatin [extracellular] | several | - | - | -
formation of epoxy derivative of tacrolimus in hepatocytes | 3 H+ + O2 + 3 SAH + Tacrolimus => 3 SAM + 31-O-Desmethyl,19-Hydroxy,37, 39-Epoxy-tacrolimus | endoplasmic reticulum | - | - | -
excretion of gliclazide into bile | ATP [cytosol] + H2O [cytosol] + Gliclazide [cytosol] => ADP [cytosol] + H+ [cytosol] + Pi [cytosol] + Gliclazide [extracellular] | several | - | - | -
uptake of gliclazide into enterocytes | Gliclazide [extracellular] <=> Gliclazide [cytosol] | several | - | - | -
GLZitr | Gliclazide [cytosol] <=> Gliclazide [endoplasmic reticulum] | several | - | - | -
oxidation of gliclazide to methyl-hydroxy-gliclazide in hepatocytes | H+ + NADPH + O2 + Gliclazide => H2O + NADP+ + Methyl-hydroxy-gliclazide | endoplasmic reticulum | 1.14.13.-, 1.14.14.1 | V3C99_015041 or V3C99_015153 | -
MHGLZitr | Methyl-hydroxy-gliclazide [endoplasmic reticulum] <=> Methyl-hydroxy-gliclazide [cytosol] | several | - | - | -
excretion of Methyl-hydroxy-gliclazide into bile | ATP [cytosol] + H2O [cytosol] + Methyl-hydroxy-gliclazide [cytosol] => ADP [cytosol] + H+ [cytosol] + Pi [cytosol] + Methyl-hydroxy-gliclazide [extracellular] | several | - | - | -
excretion of Methyl-hydroxy-gliclazide into hepatic vein | Methyl-hydroxy-gliclazide [cytosol] <=> Methyl-hydroxy-gliclazide [extracellular] | several | - | - | -
reconversion of open acid form to lactone form of lovastatin | ATP + lovastatin-hydroxyacid form => AMP + PPi + lovastatin lactone form | cytosol | - | - | -
conversion of pro-durg lovastatin to active hydroxyacid form in hepatocytes | H2O + lovastatin lactone form => H+ + lovastatin-hydroxyacid form | cytosol | 3.1.1.2 | V3C99_006366 | -
efflux of lovastatin acid by P-gp from the enterocytes into lumen | ATP [cytosol] + H2O [cytosol] + lovastatin-hydroxyacid form [cytosol] => ADP [cytosol] + H+ [cytosol] + Pi [cytosol] + lovastatin-hydroxyacid form [extracellular] | several | 3.6.3.44 | V3C99_006669 or V3C99_010198 | -
LVSTACIDitr | lovastatin-hydroxyacid form [cytosol] <=> lovastatin-hydroxyacid form [endoplasmic reticulum] | several | - | - | -
hydroxylation of lovastatin-hydroxyacid form to 6-beta-hydroxy-lovastatin-acid form | H+ + NADPH + O2 + lovastatin-hydroxyacid form => H2O + NADP+ + 6'-beta-hydroxy-lovastatin-acid form | endoplasmic reticulum | 1.14.13.-, 1.14.14.1 | V3C99_014759 or V3C99_014761 or V3C99_015041 or V3C99_015153 | -
hydroxylation of lovastatin-hydroxyacid form to 6-beta-hydroxy-lovastatin-acid form | H+ + NADPH + O2 + lovastatin-hydroxyacid form => 2 H2O + NADP+ + 6'-exomethylene-lovastatin-acid form | endoplasmic reticulum | 1.14.13.-, 1.14.14.1 | V3C99_014759 or V3C99_014761 or V3C99_015041 or V3C99_015153 | -
efflux of lovastatin lactone by P-gp from the enterocytes into lumen | ATP [cytosol] + H2O [cytosol] + lovastatin lactone form [cytosol] => ADP [cytosol] + H+ [cytosol] + Pi [cytosol] + lovastatin lactone form [extracellular] | several | 3.6.3.44 | V3C99_006669 or V3C99_010198 | -
uptake of lovastatin by enterocytes | lovastatin lactone form [extracellular] <=> lovastatin lactone form [cytosol] | several | - | - | -
LVSTitr | lovastatin lactone form [cytosol] <=> lovastatin lactone form [endoplasmic reticulum] | several | - | - | -
oxidation of lovastatin to 3-hydroxy-lovastatin in hepatocytes | H+ + NADPH + O2 + lovastatin lactone form => H2O + NADP+ + 3''-hydroxy-lovastatin lactone form | endoplasmic reticulum | 1.14.13.-, 1.14.14.1 | V3C99_014759 or V3C99_014761 or V3C99_015041 or V3C99_015153 | -
3HLVSTitr | 3''-hydroxy-lovastatin lactone form [endoplasmic reticulum] <=> 3''-hydroxy-lovastatin lactone form [cytosol] | several | - | - | -
oxidation of lovastatin to 6-beta-hydroxy-lovastatin in hepatocytes | H+ + NADPH + O2 + lovastatin lactone form => H2O + NADP+ + 6'-beta-hydroxy-lovastatin lactone form | endoplasmic reticulum | 1.14.13.-, 1.14.14.1 | V3C99_014759 or V3C99_014761 or V3C99_015041 or V3C99_015153 | -
oxidation of lovastatin to 6-exomethylene-lovastatin in hepatocytes | H+ + NADPH + O2 + lovastatin lactone form => 2 H2O + NADP+ + 6'-exomethylene-lovastatin lactone form | endoplasmic reticulum | 1.14.13.-, 1.14.14.1 | V3C99_014759 or V3C99_014761 or V3C99_015041 or V3C99_015153 | -
efflux of midazolam-glucuronide into hepatic vein | Midazolam-glucuronide [cytosol] <=> Midazolam-glucuronide [extracellular] | several | - | - | -
uptake of midazolam by enterocytes | Midazolam [extracellular] <=> Midazolam [cytosol] | several | - | - | -
efflux of midazolam by P-gp from the enterocytes into lumen | ATP [cytosol] + H2O [cytosol] + Midazolam [cytosol] => ADP [cytosol] + H+ [cytosol] + Pi [cytosol] + Midazolam [extracellular] | several | 3.6.3.44 | V3C99_006669 or V3C99_010198 | -
MDZitr | Midazolam [cytosol] <=> Midazolam [endoplasmic reticulum] | several | - | - | -
MDZGLChr | UDP-glucuronate + Midazolam => UDP + Midazolam-glucuronide | endoplasmic reticulum | - | - | -
MDZGLCitr | Midazolam-glucuronide [endoplasmic reticulum] <=> Midazolam-glucuronide [cytosol] | several | - | - | -
pravastatin efflux into lumen for excretion into feces | ATP [cytosol] + H2O [cytosol] + pravastatin [cytosol] => ADP [cytosol] + H+ [cytosol] + Pi [cytosol] + pravastatin [extracellular] | several | - | V3C99_002790 or V3C99_008223 or V3C99_008229 or V3C99_008672 or V3C99_008675 or V3C99_017265 | -
uptake of pravastatin by enterocytes via proton coupled mechanism | H+ [extracellular] + pravastatin [extracellular] <=> H+ [cytosol] + pravastatin [cytosol] | several | - | - | -
pravastatin exit into portal blood | pravastatin [cytosol] <=> pravastatin [extracellular] | several | - | - | -
PVSitr | pravastatin [cytosol] <=> pravastatin [endoplasmic reticulum] | several | - | - | -
glucuronidation of pravastatin in hepatocytes | UDP-glucuronate + pravastatin => H+ + UDP + pravastatin glucuronide | endoplasmic reticulum | - | - | -
PVSGLUCitr | pravastatin glucuronide [endoplasmic reticulum] <=> pravastatin glucuronide [cytosol] | several | - | - | -
efflux of pravastatin glucuronide into bile | ATP [cytosol] + H2O [cytosol] + pravastatin glucuronide [cytosol] => ADP [cytosol] + H+ [cytosol] + Pi [cytosol] + pravastatin glucuronide [extracellular] | several | - | V3C99_002790 or V3C99_008223 or V3C99_008229 or V3C99_008672 or V3C99_008675 or V3C99_010198 or V3C99_017265 | -
exit of pravastatin glucuronide into hepatic vein | pravastatin glucuronide [cytosol] <=> pravastatin glucuronide [extracellular] | several | - | - | -
formation of triol metabolite of pravastatin in hepatocytes | 2 H+ + 2 NADPH + 2 O2 + pravastatin => H2O2 + 2 NADP+ + triol metabolite of pravastatin | endoplasmic reticulum | 1.14.13.- | V3C99_014759 or V3C99_014761 | -
TRIPVSitr | triol metabolite of pravastatin [endoplasmic reticulum] <=> triol metabolite of pravastatin [cytosol] | several | - | - | -
efflux of triol metabolite of pravastatin into bile | ATP [cytosol] + H2O [cytosol] + triol metabolite of pravastatin [cytosol] => ADP [cytosol] + H+ [cytosol] + Pi [cytosol] + triol metabolite of pravastatin [extracellular] | several | - | V3C99_002790 or V3C99_008223 or V3C99_008229 or V3C99_008672 or V3C99_008675 or V3C99_010198 or V3C99_017265 | -
exit of triol metabolite of pravastatin into hepatic vein | triol metabolite of pravastatin [cytosol] <=> triol metabolite of pravastatin [extracellular] | several | - | - | -
efflux of simvastatin dihydroxy acid form into bile | ATP [cytosol] + H2O [cytosol] + simvastatin dihydroxy acid form [cytosol] => ADP [cytosol] + H+ [cytosol] + Pi [cytosol] + simvastatin dihydroxy acid form [extracellular] | several | - | V3C99_006669 or V3C99_010198 | -
efflux of simvastatin dihydroxy acid form into hepatic vein | simvastatin dihydroxy acid form [cytosol] <=> simvastatin dihydroxy acid form [extracellular] | several | - | - | -
beta-glucuronidation of simvastatin-acyl-glucuronide to simvastatin dihydroxy acid form | H2O + simvastatin-acyl-glucuronide => glucuronate + H+ + simvastatin dihydroxy acid form | endoplasmic reticulum | 3.2.1.31 | V3C99_003803 | -
glucuronidation of the open acid form of simvastatin | UDP-glucuronate + simvastatin dihydroxy acid form => UDP + simvastatin-acyl-glucuronide | endoplasmic reticulum | 2.4.1.17 | V3C99_007540 | -
spontaneous conversion of glucuronide to lactone form of simvastatin | simvastatin-acyl-glucuronide => glucuronate + simvastatin lactone form | endoplasmic reticulum | - | - | -
SMVitr | simvastatin lactone form [cytosol] <=> simvastatin lactone form [endoplasmic reticulum] | several | - | - | -
SMVACIDitr | simvastatin dihydroxy acid form [cytosol] <=> simvastatin dihydroxy acid form [endoplasmic reticulum] | several | - | - | -
efflux of simvastatin by P-gp from the enterocytes into lumen | ATP [cytosol] + H2O [cytosol] + simvastatin lactone form [cytosol] => ADP [cytosol] + H+ [cytosol] + Pi [cytosol] + simvastatin lactone form [extracellular] | several | 3.6.3.44 | V3C99_006669 or V3C99_010198 | -
uptake of simvastatin by enterocytes | simvastatin lactone form [extracellular] <=> simvastatin lactone form [cytosol] | several | - | - | -
conversion of simvastatin pro-drug to active form | H2O + simvastatin lactone form => H+ + simvastatin dihydroxy acid form | cytosol | 3.1.1.2 | V3C99_006366 | -
conversion of open acid form to lactone form of simvastatin | ATP + simvastatin dihydroxy acid form => AMP + PPi + simvastatin lactone form | cytosol | - | - | -
uptake of tacrolimus by enterocytes | Tacrolimus [extracellular] <=> Tacrolimus [cytosol] | several | - | - | -
efflux of tacrolimus into intestinal lumen by P-gp | ATP [cytosol] + H2O [cytosol] + Tacrolimus [cytosol] => ADP [cytosol] + H+ [cytosol] + Pi [cytosol] + Tacrolimus [extracellular] | several | - | V3C99_006669 or V3C99_010198 | -
TACRitr | Tacrolimus [cytosol] <=> Tacrolimus [endoplasmic reticulum] | several | - | - | -